Pathway: Cyanoamino acid metabolism - Brevibacillus composti
KEGG pathway bcop00460
Organism: Brevibacillus composti (Prokaryotes > Bacteria > Bacilli > Brevibacillus)
The steps and any description are KEGG's general ones. This genome's genes are matched to them by orthology.
Class: Metabolism > Metabolism of other amino acids

## Reactions
  alpha-Aminopropiononitrile => Alanine. alpha-Aminopropiononitrile + 2 H2O <=> Alanine + Ammonia (R03542, EC 3.5.5.1). Catalysed by nitrilase: JD108_18940.
  gamma-Amino-gamma-cyanobutanoate => Glutamate. gamma-Amino-gamma-cyanobutanoate + 2 H2O <=> Glutamate + Ammonia (R01887, EC 3.5.5.1). Catalysed by nitrilase: JD108_18940.
  L-Asparagine => L-Aspartate. L-Asparagine + H2O <=> L-Aspartate + Ammonia (R00485, EC 3.5.1.1). Catalysed by L-asparaginase: JD108_09700, JD108_12580.
  3-Cyano-L-alanine => gamma-Glutamyl-beta-cyanoalanine. 3-Cyano-L-alanine + L-Glutamate <=> gamma-Glutamyl-beta-cyanoalanine + H2O (R03970, EC 2.3.2.2). Catalysed by gamma-glutamyltranspeptidase / glutathione hydrolase: ggt (JD108_09365).
  3-Aminopropiononitrile => gamma-Glutamyl-beta-aminopropiononitrile. 3-Aminopropiononitrile + L-Glutamate <=> gamma-Glutamyl-beta-aminopropiononitrile + H2O (R03971, EC 2.3.2.2). Catalysed by gamma-glutamyltranspeptidase / glutathione hydrolase: ggt.
  Glycine <=> L-Serine. 5,10-Methylenetetrahydrofolate + Glycine + H2O <=> Tetrahydrofolate + L-Serine (R00945, EC 2.1.2.1). Catalysed by glycine hydroxymethyltransferase: JD108_20775, JD108_06700, JD108_11675.
